A KEGG organism pathway
Organism: Dictyoglomus thermophilum (Prokaryotes > Bacteria > Dictyoglomota > Dictyoglomus)
Derived from the reference map by orthology, which does not show that the pathway is active here.

Reaction sequence 1
1. Glycine + Lipoylprotein <=> [Protein]-S8-aminomethyldihydrolipoyllysine + CO2 (R03425, EC 1.4.4.2). Catalysed by glycine cleavage system P protein (glycine dehydrogenase) subunit 1: DICTH_1407; glycine cleavage system P protein (glycine dehydrogenase) subunit 2: DICTH_1408.
2. [Protein]-S8-aminomethyldihydrolipoyllysine + Tetrahydrofolate <=> Dihydrolipoylprotein + 5,10-Methylenetetrahydrofolate + Ammonia (R04125, EC 2.1.2.10). Catalysed by glycine cleavage system T protein (aminomethyltransferase): gcvT (DICTH_1405).
3. Dihydrolipoylprotein <=> Lipoylprotein. Dihydrolipoylprotein + NAD+ <=> Lipoylprotein + NADH + H+ (R03815, EC 1.8.1.4). Catalysed by dihydrolipoyl dehydrogenase: lpdA (DICTH_0388).
4. From the substrate of step 2: Glycine + Tetrahydrofolate => Ammonia + 5,10-Methylenetetrahydrofolate. Glycine + Tetrahydrofolate + NAD+ <=> 5,10-Methylenetetrahydrofolate + Ammonia + CO2 + NADH + H+ (R01221, EC 1.4.1.27). Catalysed by glycine cleavage system P protein (glycine dehydrogenase) subunit 1: DICTH_1407; glycine cleavage system P protein (glycine dehydrogenase) subunit 2: DICTH_1408; dihydrolipoyl dehydrogenase: lpdA; glycine cleavage system T protein (aminomethyltransferase): gcvT; glycine cleavage system H protein: gcvH (DICTH_1406).

Reaction sequence 2 (genes listed for only part of it)
1. Octanoyl-[acp] => [Lipoyl-carrier protein E2]-N6-octanoyl-L-lysine. Octanoyl-[acp] + Lipoyl-carrier protein E2 <=> [Lipoyl-carrier protein E2]-N6-octanoyl-L-lysine + Acyl-carrier protein (R12427, EC 2.3.1.181). Catalysed by lipoyl(octanoyl) transferase: lipB (DICTH_0601).
2. [Lipoyl-carrier protein E2]-N6-octanoyl-L-lysine => Enzyme N6-(dihydrolipoyl)lysine. Reaction R12423. No gene is listed for this step.
3. From the substrate of step 1: Octanoyl-[acp] => [Glycine cleavage system H]-N6-octanoyl-L-lysine. Octanoyl-[acp] + Glycine cleavage system H <=> [Glycine cleavage system H]-N6-octanoyl-L-lysine + Acyl-carrier protein (R12428, EC 2.3.1.181). Catalysed by lipoyl(octanoyl) transferase: lipB.
4. [Glycine cleavage system H]-N6-octanoyl-L-lysine => Dihydrolipoylprotein. Reaction R12424. No gene is listed for this step.

Further reactions
- [Dihydrolipoyllysine-residue acetyltransferase] S-acetyldihydrolipoyllysine => Acetyl-CoA + Enzyme N6-(dihydrolipoyl)lysine. Acetyl-CoA + Enzyme N6-(dihydrolipoyl)lysine <=> CoA + [Dihydrolipoyllysine-residue acetyltransferase] S-acetyldihydrolipoyllysine (R02569, EC 2.3.1.12). Catalysed by pyruvate dehydrogenase E2 component (dihydrolipoyllysine-residue acetyltransferase): DICTH_0303.
- Enzyme N6-(dihydrolipoyl)lysine <=> Enzyme N6-(lipoyl)lysine. Enzyme N6-(dihydrolipoyl)lysine + NAD+ <=> Enzyme N6-(lipoyl)lysine + NADH + H+ (R07618, EC 1.8.1.4). Catalysed by dihydrolipoyl dehydrogenase: lpdA.
- [Glycine cleavage system H]-N6-octanoyl-L-lysine <=> Dihydrolipoylprotein (R12691). Catalysed by lipoyl synthase: DICTH_1409; lipoyl synthase: DICTH_1410.
- Links Thiamin diphosphate + 3-Methyl-2-oxobutanoic acid and 2-Methyl-1-hydroxypropyl-ThPP. 3-Methyl-2-oxobutanoic acid + Thiamin diphosphate <=> 2-Methyl-1-hydroxypropyl-ThPP + CO2 (R07599, EC 1.2.4.4). Catalysed by 2-oxoisovalerate dehydrogenase E1 component: DICTH_0301.
- Links 2-Methyl-1-hydroxypropyl-ThPP + Enzyme N6-(lipoyl)lysine and Thiamin diphosphate + [Dihydrolipoyllysine-residue (2-methylpropanoyl)transferase] S-(2-methylpropanoyl)dihydrolipoyllysine. 2-Methyl-1-hydroxypropyl-ThPP + Enzyme N6-(lipoyl)lysine <=> [Dihydrolipoyllysine-residue (2-methylpropanoyl)transferase] S-(2-methylpropanoyl)dihydrolipoyllysine + Thiamin diphosphate (R07600, EC 1.2.4.4). Catalysed by 2-oxoisovalerate dehydrogenase E1 component: DICTH_0301.
- Links Thiamin diphosphate + 4-Methyl-2-oxopentanoate and 3-Methyl-1-hydroxybutyl-ThPP. 4-Methyl-2-oxopentanoate + Thiamin diphosphate <=> 3-Methyl-1-hydroxybutyl-ThPP + CO2 (R07601, EC 1.2.4.4). Catalysed by 2-oxoisovalerate dehydrogenase E1 component: DICTH_0301.
- Links 3-Methyl-1-hydroxybutyl-ThPP + Enzyme N6-(lipoyl)lysine and Thiamin diphosphate + [Dihydrolipoyllysine-residue (2-methylpropanoyl)transferase] S-(3-methylbutanoyl)dihydrolipoyllysine. 3-Methyl-1-hydroxybutyl-ThPP + Enzyme N6-(lipoyl)lysine <=> [Dihydrolipoyllysine-residue (2-methylpropanoyl)transferase] S-(3-methylbutanoyl)dihydrolipoyllysine + Thiamin diphosphate (R07602, EC 1.2.4.4). Catalysed by 2-oxoisovalerate dehydrogenase E1 component: DICTH_0301.
- Links Thiamin diphosphate + (S)-3-Methyl-2-oxopentanoic acid and 2-Methyl-1-hydroxybutyl-ThPP. (S)-3-Methyl-2-oxopentanoic acid + Thiamin diphosphate <=> 2-Methyl-1-hydroxybutyl-ThPP + CO2 (R07603, EC 1.2.4.4). Catalysed by 2-oxoisovalerate dehydrogenase E1 component: DICTH_0301.
- Links 2-Methyl-1-hydroxybutyl-ThPP + Enzyme N6-(lipoyl)lysine and Thiamin diphosphate + [Dihydrolipoyllysine-residue (2-methylpropanoyl)transferase] S-(2-methylbutanoyl)dihydrolipoyllysine. 2-Methyl-1-hydroxybutyl-ThPP + Enzyme N6-(lipoyl)lysine <=> [Dihydrolipoyllysine-residue (2-methylpropanoyl)transferase] S-(2-methylbutanoyl)dihydrolipoyllysine + Thiamin diphosphate (R07604, EC 1.2.4.4). Catalysed by 2-oxoisovalerate dehydrogenase E1 component: DICTH_0301.

This pathway is Lipoic acid metabolism - Dictyoglomus thermophilum.
KEGG pathway dth00785
Class: Metabolism > Metabolism of cofactors and vitamins

Modules complete in this genome
- Glycine cleavage system (M00621)
- Pyruvate oxidation, pyruvate => acetyl-CoA (M00307)
